Pyrimidine salvage in Endomicrobium proavitum Rsa215

Genome GCF_001027545.1 (Other_Bacteria); 4 of 11 orthologous groups present.

- Cdd, Cytidine deaminase (COG0295; EC 3.5.4.5): Epro_RS01340 (WP_052569864.1, 127 aa)
- PyrR, Uracil phosphoribosyltransferase (COG2065; EC 2.4.2.9): Epro_RS03275 (WP_052570549.1, 176 aa)
- DeoA, Thymidine phosphorylase (COG0213; EC 2.4.2.4): Epro_RS01330 (WP_052569860.1, 435 aa)
- NrdA, Ribonucleotide reductase alpha subunit (COG0209; EC 1.17.4.1): Epro_RS03365 (WP_052570577.1, 769 aa)
Not found in this genome: SsnA (COG0402), Upp (COG0035), Udk (COG0572), NrdB (COG0208), Tdk (COG1435), Udp (COG2820), URH1 (COG1957)
